Organism: Homo sapiens

Predicted complexes listed under this subunit:
- CKMT2, [this subunit] [hu.MAP]
- FAM168A, [this subunit] [hu.MAP3]
- VASP, ENAH, [this subunit] [hu.MAP3]
- CKMT2, PGM2L1, [this subunit] [hu.MAP]
- TRIM38, IFNG, [this subunit] [hu.MAP3]
- CKMT1A, PGM2L1, [this subunit] [hu.MAP]
- [this subunit], MCUR1, CCDC90B [hu.MAP3]
- VASP, ENAH, [this subunit], EVL [hu.MAP3]
- VASP, ZYX, ENAH, [this subunit] [hu.MAP3]
- FAM168A, [this subunit], TMEM51 [hu.MAP3]
- LYPLA2, CKMT2, PGM2L1, [this subunit] [hu.MAP]
- VASP, ZYX, ENAH, [this subunit], EVL [hu.MAP3]
- UPP1, WDR45B, [this subunit], UCK2 [Havugimana2012]
- PFN2, VASP, ZYX, ENAH, [this subunit], EVL, SESN1 [hu.MAP3]

Subunit: WBP2